# Histidine metabolism - Chryseobacterium balustinum
KEGG pathway cbp00340
Organism: Chryseobacterium balustinum (Prokaryotes > Bacteria > Bacteroidota > Chryseobacterium)
Derived from the reference map by orthology, which does not show that the pathway is active here.
Only part of this genome's gene assignments is listed here.
Class: Metabolism > Amino acid metabolism

Histidine biosynthesis, PRPP => histidine (module M00026, complete in this genome)
1. 5-Phospho-alpha-D-ribose 1-diphosphate <=> 1-(5-Phospho-D-ribosyl)-ATP. 1-(5-Phospho-D-ribosyl)-ATP + Diphosphate <=> ATP + 5-Phospho-alpha-D-ribose 1-diphosphate (R01071, EC 2.4.2.17). Catalysed by ATP phosphoribosyltransferase: EB354_07870.
2. 1-(5-Phospho-D-ribosyl)-ATP => Phosphoribosyl-AMP. 1-(5-Phospho-D-ribosyl)-ATP + H2O <=> Phosphoribosyl-AMP + Diphosphate (R04035, EC 3.6.1.31). Catalysed by phosphoribosyl-AMP cyclohydrolase / phosphoribosyl-ATP pyrophosphohydrolase: EB354_07835.
3. Phosphoribosyl-AMP => 5-(5-Phospho-D-ribosylaminoformimino)-1-(5-phosphoribosyl)-imidazole-4-carboxamide. Phosphoribosyl-AMP + H2O <=> 5-(5-Phospho-D-ribosylaminoformimino)-1-(5-phosphoribosyl)-imidazole-4-carboxamide (R04037, EC 3.5.4.19). Catalysed by phosphoribosyl-AMP cyclohydrolase / phosphoribosyl-ATP pyrophosphohydrolase: EB354_07835.
4. 5-(5-Phospho-D-ribosylaminoformimino)-1-(5-phosphoribosyl)-imidazole-4-carboxamide <=> N-(5'-Phospho-D-1'-ribulosylformimino)-5-amino-1-(5''-phospho-D-ribosyl)-4-imidazolecarboxamide (R04640, EC 5.3.1.16). Catalysed by phosphoribosylformimino-5-aminoimidazole carboxamide ribotide isomerase: hisA (EB354_07845).
5. N-(5'-Phospho-D-1'-ribulosylformimino)-5-amino-1-(5''-phospho-D-ribosyl)-4-imidazolecarboxamide => D-erythro-1-(Imidazol-4-yl)glycerol 3-phosphate. N-(5'-Phospho-D-1'-ribulosylformimino)-5-amino-1-(5''-phospho-D-ribosyl)-4-imidazolecarboxamide + L-Glutamine <=> D-erythro-1-(Imidazol-4-yl)glycerol 3-phosphate + 1-(5'-Phosphoribosyl)-5-amino-4-imidazolecarboxamide + L-Glutamate (R04558, EC 4.3.2.10). Catalysed by imidazole glycerol-phosphate synthase subunit HisF: hisF (EB354_07840); imidazole glycerol-phosphate synthase subunit HisH: hisH (EB354_07850).
6. D-erythro-1-(Imidazol-4-yl)glycerol 3-phosphate => 3-(Imidazol-4-yl)-2-oxopropyl phosphate. D-erythro-1-(Imidazol-4-yl)glycerol 3-phosphate <=> 3-(Imidazol-4-yl)-2-oxopropyl phosphate + H2O (R03457, EC 4.2.1.19). Catalysed by imidazoleglycerol-phosphate dehydratase / histidinol-phosphatase: hisB (EB354_07855).
7. 3-(Imidazol-4-yl)-2-oxopropyl phosphate <=> L-Histidinol phosphate. L-Histidinol phosphate + 2-Oxoglutarate <=> 3-(Imidazol-4-yl)-2-oxopropyl phosphate + L-Glutamate (R03243, EC 2.6.1.9). Catalysed by histidinol-phosphate aminotransferase: hisC (EB354_07860).
8. L-Histidinol phosphate => L-Histidinol. L-Histidinol phosphate + H2O <=> L-Histidinol + Orthophosphate (R03013, EC 3.1.3.15). Catalysed by imidazoleglycerol-phosphate dehydratase / histidinol-phosphatase: hisB.
9. L-Histidinol => L-Histidinal. L-Histidinol + NAD+ <=> L-Histidinal + NADH + H+ (R03012, EC 1.1.1.23). Catalysed by histidinol dehydrogenase: hisD (EB354_07865).
10. L-Histidinal => L-Histidine. L-Histidinal + H2O + NAD+ <=> L-Histidine + NADH + H+ (R01163, EC 1.1.1.23). Catalysed by histidinol dehydrogenase: hisD.

Histidine degradation, histidine => N-formiminoglutamate => glutamate (module M00045, complete in this genome)
1. L-Histidine => Urocanate. L-Histidine <=> Urocanate + Ammonia (R01168, EC 4.3.1.3). Catalysed by histidine ammonia-lyase: hutH (EB354_00655), EB354_21370.
2. Urocanate => 4-Imidazolone-5-propanoate. 4-Imidazolone-5-propanoate <=> Urocanate + H2O (R02914, EC 4.2.1.49). Catalysed by urocanate hydratase: EB354_12070.
3. 4-Imidazolone-5-propanoate => N-Formimino-L-glutamate. 4-Imidazolone-5-propanoate + H2O <=> N-Formimino-L-glutamate (R02288, EC 3.5.2.7). Catalysed by imidazolonepropionase: EB354_22435.
4. N-Formimino-L-glutamate => N-Formyl-L-glutamate. Reaction R02286.
5. N-Formyl-L-glutamate => L-Glutamate. Reaction R00525.
Alternative to steps 4-5: N-Formimino-L-glutamate => L-Glutamate. N-Formimino-L-glutamate + H2O <=> L-Glutamate + Formamide (R02285, EC 3.5.3.8). Catalysed by formiminoglutamase: hutG (EB354_22445).

Further reactions
L-Histidine => Hercynine. L-Histidine + 3 S-Adenosyl-L-methionine + H+ <=> Hercynine + 3 S-Adenosyl-L-homocysteine (R01169, EC 2.1.1.44). Catalysed by L-histidine Nalpha-methyltransferase: EB354_11265.
Imidazole-4-acetaldehyde => Imidazole-4-acetate. Imidazole-4-acetaldehyde + NAD+ + H2O <=> Imidazole-4-acetate + NADH + H+ (R04065, EC 1.2.1.3). Catalysed by aldehyde dehydrogenase (NAD+): EB354_06560, EB354_11620, EB354_12780.

Modules complete in this genome
Histidine biosynthesis, PRPP => histidine (M00026)
Histidine degradation, histidine => N-formiminoglutamate => glutamate (M00045)
